L-lysine biosynthesis via DAP pathway in Candidatus Nanopelagicus hibericus

Class: Amino-acid biosynthesis. Proteins placed by automatic annotation (unreviewed entries).

Sub-pathway: (S)-tetrahydrodipicolinate from L-aspartate
Step 1 of 4: aspartate kinase (EC 2.7.2.4). Genes: B1s21160_05905 (A0A249KAU2)
  L-aspartate + ATP = 4-phospho-L-aspartate + ADP [RHEA:23776]
Step 2 of 4: aspartate-semialdehyde dehydrogenase (EC 1.2.1.11). Genes: asd (B1s21160_05900, A0A249KAK5)
  L-aspartate 4-semialdehyde + phosphate + NADP(+) = 4-phospho-L-aspartate + NADPH + H(+) [RHEA:24284]
Step 3 of 4: 4-hydroxy-tetrahydrodipicolinate synthase (EC 4.3.3.7). Genes: dapA (B1s21160_04220, A0A249K9S2)
  L-aspartate 4-semialdehyde + pyruvate = (2S,4S)-4-hydroxy-2,3,4,5-tetrahydrodipicolinate + H2O + H(+) [RHEA:34171]
Step 4 of 4: 4-hydroxy-tetrahydrodipicolinate reductase (EC 1.17.1.8). Genes: dapB (B1s21160_04245, A0A249K9R8)
  (S)-2,3,4,5-tetrahydrodipicolinate + NADP(+) + H2O = (2S,4S)-4-hydroxy-2,3,4,5-tetrahydrodipicolinate + NADPH + H(+) [RHEA:35331]
  (S)-2,3,4,5-tetrahydrodipicolinate + NAD(+) + H2O = (2S,4S)-4-hydroxy-2,3,4,5-tetrahydrodipicolinate + NADH + H(+) [RHEA:35323]

Sub-pathway: LL-2,6-diaminopimelate from (S)-tetrahydrodipicolinate (succinylase route)
Step 1 of 3: 2,3,4,5-tetrahydropyridine-2,6-dicarboxylate N-succinyltransferase (EC 2.3.1.117). Genes: dapD (B1s21160_01035, A0A249K835)
  (S)-2,3,4,5-tetrahydrodipicolinate + succinyl-CoA + H2O = (S)-2-succinylamino-6-oxoheptanedioate + CoA [RHEA:17325]

Sub-pathway: DL-2,6-diaminopimelate from LL-2,6-diaminopimelate
Step 1 of 1: diaminopimelate epimerase (EC 5.1.1.7). Genes: dapF (B1s21160_04150, A0A249K9N2)
  (2S,6S)-2,6-diaminopimelate = meso-2,6-diaminopimelate [RHEA:15393]

Sub-pathway: L-lysine from DL-2,6-diaminopimelate
Step 1 of 1: diaminopimelate decarboxylase (EC 4.1.1.20). Genes: lysA (B1s21160_04935, A0A249KAB1)
  meso-2,6-diaminopimelate + H(+) = L-lysine + CO2 [RHEA:15101]
